Cell cycle organisation > cytokinesis > phragmoplast disassembly > NACK-PQR signalling pathway > MAP-kinase (NRK/MPK)
Zea mays, MapMan bin assignment (PLAZA 5.0)

Identifier: 13.4.4.1.4
Parent bin: Cell cycle organisation > cytokinesis > phragmoplast disassembly > NACK-PQR signalling pathway

Genes assigned to this bin (5):
- LOC100286386 (uncharacterized LOC100286386)
- LOC542144 (salt-induced MAP kinase 1)
- LOC103641278 (mitogen-activated protein kinase 2)
- LOC103639280 (uncharacterized LOC103639280)
- LOC541618 (MAP kinase 2)
